One subsystem of EMBL GEMs Corynebacterium fournierii Marseille P2948, a genome-scale metabolic model of Corynebacterium fournierii Marseille P2948: 6 reactions and 7 genes.
The model file names no subsystems; reactions are grouped by the subsystem or pathway that their identifiers have in BiGG, VMH, KEGG or MetaCyc, so a group may be only a fragment of its pathway.

- L-Alanine <=> D-Alanine in the cytosol. Alanine racemase (EC 5.1.1.1), encoded by WP_085958436.1.
- 2-Oxoglutarate + L-Alanine <=> L-Glutamate + Pyruvate in the cytosol. L-alanine transaminase (EC 2.6.1.2), encoded by WP_085957531.1.
- 2-Oxoglutarate + L-Aspartate <=> L-Glutamate + Oxaloacetate in the cytosol. Aspartate transaminase (EC 2.6.1.1), encoded by WP_085957165.1 or WP_085957531.1 or WP_085958480.1.
- L-Asparagine + H2O => L-Aspartate + Ammonium in the cytosol. L-asparaginase (EC 3.5.1.38), encoded by WP_085958247.1.
- L-Aspartate + ATP + L-Glutamine + H2O => AMP + L-Asparagine + L-Glutamate + H+ + Diphosphate in the cytosol. Asparagine synthase (glutamine-hydrolysing) (EC 6.3.5.4), encoded by WP_085958283.1.
- L-Aspartate => Fumarate + Ammonium in the cytosol. L-aspartase (EC 4.3.1.1), encoded by WP_085958482.1.

Subsystem: Alanine and Aspartate Metabolism